EMBL GEMs Hydrogenobacter thermophilus TK 6: Transport, Inner Membrane
Organism: Hydrogenobacter thermophilus TK 6
63 reactions and 12 genes.
The model file names no subsystems; reactions are grouped by the subsystem or pathway that their identifiers have in BiGG, VMH, KEGG or MetaCyc, so a group may be only a fragment of its pathway.

1. 2-Acyl-sn-glycero-3-phosphoethanolamine (n-C12:0) transporter via facilitated diffusion (periplasm)
   2-Acyl-sn-glycero-3-phosphoethanolamine (n-C12:0) [periplasm] -> 2-Acyl-sn-glycero-3-phosphoethanolamine (n-C12:0) [cytosol]

2. 2-Acyl-sn-glycero-3-phosphoethanolamine (n-C14:0) transporter via facilitated diffusion (periplasm)
   2-Acyl-sn-glycero-3-phosphoethanolamine (n-C14:0) [periplasm] -> 2-Acyl-sn-glycero-3-phosphoethanolamine (n-C14:0) [cytosol]

3. 2-Acyl-sn-glycero-3-phosphoethanolamine (n-C14:1) transporter via facilitated diffusion (periplasm)
   2-Acyl-sn-glycero-3-phosphoethanolamine (n-C14:1) [periplasm] -> 2-Acyl-sn-glycero-3-phosphoethanolamine (n-C14:1) [cytosol]

4. 2-Acyl-sn-glycero-3-phosphoethanolamine (n-C16:0) transporter via facilitated diffusion (periplasm)
   2-Acyl-sn-glycero-3-phosphoethanolamine (n-C16:0) [periplasm] -> 2-Acyl-sn-glycero-3-phosphoethanolamine (n-C16:0) [cytosol]

5. 2-Acyl-sn-glycero-3-phosphoethanolamine (n-C16:1) transporter via facilitated diffusion (periplasm)
   2-Acyl-sn-glycero-3-phosphoethanolamine (n-C16:1) [periplasm] -> 2-Acyl-sn-glycero-3-phosphoethanolamine (n-C16:1) [cytosol]

6. 2-Acyl-sn-glycero-3-phosphoethanolamine (n-C18:0) transporter via facilitated diffusion (periplasm)
   2-Acyl-sn-glycero-3-phosphoethanolamine (n-C18:0) [periplasm] -> 2-Acyl-sn-glycero-3-phosphoethanolamine (n-C18:0) [cytosol]

7. 2-Acyl-sn-glycero-3-phosphoethanolamine (n-C18:1) transporter via facilitated diffusion (periplasm)
   2-Acyl-sn-glycero-3-phosphoethanolamine (n-C18:1) [periplasm] -> 2-Acyl-sn-glycero-3-phosphoethanolamine (n-C18:1) [cytosol]

8. 2-Acyl-sn-glycero-3-phosphoglycerol (n-C12:0) transporter via facilitated diffusion (periplasm)
   2-Acyl-sn-glycero-3-phosphoglycerol (n-C12:0) [periplasm] -> 2-Acyl-sn-glycero-3-phosphoglycerol (n-C12:0) [cytosol]

9. 2-Acyl-sn-glycero-3-phosphoglycerol (n-C14:0) transporter via facilitated diffusion (periplasm)
   2-Acyl-sn-glycero-3-phosphoglycerol (n-C14:0) [periplasm] -> 2-Acyl-sn-glycero-3-phosphoglycerol (n-C14:0) [cytosol]

10. 2-Acyl-sn-glycero-3-phosphoglycerol (n-C14:1) transporter via facilitated diffusion (periplasm)
   2-Acyl-sn-glycero-3-phosphoglycerol (n-C14:1) [periplasm] -> 2-Acyl-sn-glycero-3-phosphoglycerol (n-C14:1) [cytosol]

11. 2-Acyl-sn-glycero-3-phosphoglycerol (n-C16:0) transporter via facilitated diffusion (periplasm)
   2-Acyl-sn-glycero-3-phosphoglycerol (n-C16:0) [periplasm] -> 2-Acyl-sn-glycero-3-phosphoglycerol (n-C16:0) [cytosol]

12. 2-Acyl-sn-glycero-3-phosphoglycerol (n-C16:1) transporter via facilitated diffusion (periplasm)
   2-Acyl-sn-glycero-3-phosphoglycerol (n-C16:1) [periplasm] -> 2-Acyl-sn-glycero-3-phosphoglycerol (n-C16:1) [cytosol]

13. 2-Acyl-sn-glycero-3-phosphoglycerol (n-C18:0) transporter via facilitated diffusion (periplasm)
   2-Acyl-sn-glycero-3-phosphoglycerol (n-C18:0) [periplasm] -> 2-Acyl-sn-glycero-3-phosphoglycerol (n-C18:0) [cytosol]

14. 2-Acyl-sn-glycero-3-phosphoglycerol (n-C18:1) transporter via facilitated diffusion (periplasm)
   2-Acyl-sn-glycero-3-phosphoglycerol (n-C18:1) [periplasm] -> 2-Acyl-sn-glycero-3-phosphoglycerol (n-C18:1) [cytosol]

15. 4-hydroxybenzoaldehyde transport in via proton symport  (periplasm)
   H+ [periplasm] + 4-Hydroxybenzaldehyde [periplasm] -> H+ [cytosol] + 4-Hydroxybenzaldehyde [cytosol]

16. Na+/Acetate symport (periplasm)
   Acetate [periplasm] + Sodium [periplasm] <-> Acetate [cytosol] + Sodium [cytosol]
   Genes: WP_012964190.1

17. D-alanyl-D-alanine (DalaDala) transport via ABC system (periplasm)
   ATP [cytosol] + H2O [cytosol] + D-Alanyl-D-alanine [periplasm] -> ADP [cytosol] + D-Alanyl-D-alanine [cytosol] + H+ [cytosol] + Phosphate [cytosol]

18. Arsenite efflux via ATP hydrolysis (periplasm), EC 3.6.3.16
   Arsenite [cytosol] + ATP [cytosol] + H2O [cytosol] -> ADP [cytosol] + H+ [cytosol] + Phosphate [cytosol] + Arsenite [periplasm]
   Genes: WP_012964405.1

19. Arsenate reversible transport via symport (periplasm)
   H+ [periplasm] + Arsenate [periplasm] <-> Arsenate [cytosol] + H+ [cytosol]

20. Benzaldehyde transport in via proton symport (periplasm)
   H+ [periplasm] + Benzaldehyde [periplasm] -> H+ [cytosol] + Benzaldehyde [cytosol]

21. CO2 transporter via diffusion (periplasm)
   CO2 [periplasm] <-> CO2 [cytosol]
   Genes: none (spontaneous)

22. Copper transport via ABC system (periplasm), EC 3.6.3.4
   ATP [cytosol] + H2O [cytosol] + Cu2+ [periplasm] -> ADP [cytosol] + Cu2+ [cytosol] + H+ [cytosol] + Phosphate [cytosol]
   Genes: WP_041309786.1 or (WP_012962696.1 and WP_012962697.1 and WP_012962698.1)

23. Ethanol reversible transport via diffusion (periplasm)
   Ethanol [periplasm] <-> Ethanol [cytosol]
   Genes: none (spontaneous)

24. Formaldehyde transport via diffusion (periplasm)
   Formaldehyde [periplasm] <-> Formaldehyde [cytosol]
   Genes: none (spontaneous)

25. Enterochelin transport (secretion)
   Enterochelin [cytosol] + H+ [periplasm] -> H+ [cytosol] + Enterochelin [periplasm]

26. Sn-glycerol-3-phosphoglycerol transport via ABC system (periplasm)
   ATP [cytosol] + H2O [cytosol] + Glycerophosphoglycerol [periplasm] -> ADP [cytosol] + Glycerophosphoglycerol [cytosol] + H+ [cytosol] + Phosphate [cytosol]

27. Glycolate transport via proton symport, reversible (periplasm)
   Glycolate [periplasm] + H+ [periplasm] <-> Glycolate [cytosol] + H+ [cytosol]

28. Glycolate transport via sodium symport (periplasm)
   Glycolate [periplasm] + Sodium [periplasm] -> Glycolate [cytosol] + Sodium [cytosol]
   Genes: WP_012964190.1

29. Glycerol transport via channel (periplasm)
   Glycerol [cytosol] <-> Glycerol [periplasm]
   Genes: none (spontaneous)

30. H2O transport via diffusion (periplasm)
   H2O [periplasm] <-> H2O [cytosol]
   Genes: none (spontaneous)

31. Hydrogen transport diffusion (periplasm)
   H2 [periplasm] <-> H2 [cytosol]
   Genes: none (spontaneous)

32. KDO(2)-lipid IV A transport via ABC system (periplasm)
   ATP [cytosol] + H2O [cytosol] + KDO(2)-lipid IV(A) [cytosol] -> ADP [cytosol] + H+ [cytosol] + Phosphate [cytosol] + KDO(2)-lipid IV(A) [periplasm]
   Genes: WP_012963723.1

33. Methanol reversible transport via diffusion (periplasm)
   Methanol [periplasm] <-> Methanol [cytosol]
   Genes: none (spontaneous)

34. L-methionine transport via ABC system (periplasm)
   ATP [cytosol] + H2O [cytosol] + L-Methionine [periplasm] -> ADP [cytosol] + H+ [cytosol] + L-Methionine [cytosol] + Phosphate [cytosol]

35. Ammonium transport out via K+ antiport (periplasm)
   Potassium [cytosol] + Ammonium [periplasm] -> Ammonium [cytosol] + Potassium [periplasm]
   Genes: WP_012964214.1

36. Oxalate:Formate antiporter (periplasm)
   Formate [cytosol] + Oxalate [periplasm] <-> Oxalate [cytosol] + Formate [periplasm]

37. Phenylacetic acid transport via sodium symport MSF
   Sodium [periplasm] + Phenylacetic acid [periplasm] <-> Sodium [cytosol] + Phenylacetic acid [cytosol]
   Genes: WP_012964190.1

38. Phosphatidylethanolamine transport via ABC system (n-C12:0, periplasm)
   ATP [cytosol] + H2O [cytosol] + Phosphatidylethanolamine (didodecanoyl, n-C12:0) [cytosol] -> ADP [cytosol] + H+ [cytosol] + Phosphate [cytosol] + Phosphatidylethanolamine (didodecanoyl, n-C12:0) [periplasm]
   Genes: WP_012963723.1

39. Phosphatidylethanolamine transport via ABC system (n-C14:0, periplasm)
   ATP [cytosol] + H2O [cytosol] + Phosphatidylethanolamine (ditetradecanoyl, n-C14:0) [cytosol] -> ADP [cytosol] + H+ [cytosol] + Phosphate [cytosol] + Phosphatidylethanolamine (ditetradecanoyl, n-C14:0) [periplasm]
   Genes: WP_012963723.1

40. Phosphatidylethanolamine transport via ABC system (n-C14:1, periplasm)
   ATP [cytosol] + H2O [cytosol] + Phosphatidylethanolamine (ditetradec-7-enoyl, n-C14:1) [cytosol] -> ADP [cytosol] + H+ [cytosol] + Phosphate [cytosol] + Phosphatidylethanolamine (ditetradec-7-enoyl, n-C14:1) [periplasm]
   Genes: WP_012963723.1

41. Phosphatidylethanolamine transport via ABC system (n-C16:0, periplasm)
   ATP [cytosol] + H2O [cytosol] + Phosphatidylethanolamine (dihexadecanoyl, n-C16:0) [cytosol] -> ADP [cytosol] + H+ [cytosol] + Phosphate [cytosol] + Phosphatidylethanolamine (dihexadecanoyl, n-C16:0) [periplasm]
   Genes: WP_012963723.1

42. Phosphatidylethanolamine transport via ABC system (n-C16:1, periplasm)
   ATP [cytosol] + H2O [cytosol] + Phosphatidylethanolamine (dihexadec-9enoyl, n-C16:1) [cytosol] -> ADP [cytosol] + H+ [cytosol] + Phosphate [cytosol] + Phosphatidylethanolamine (dihexadec-9enoyl, n-C16:1) [periplasm]
   Genes: WP_012963723.1

43. Phosphatidylethanolamine transport via ABC system (n-C18:0, periplasm)
   ATP [cytosol] + H2O [cytosol] + Phosphatidylethanolamine (dioctadecanoyl, n-C18:0) [cytosol] -> ADP [cytosol] + H+ [cytosol] + Phosphate [cytosol] + Phosphatidylethanolamine (dioctadecanoyl, n-C18:0) [periplasm]
   Genes: WP_012963723.1

44. Phosphatidylethanolamine transport via ABC system (n-C18:1, periplasm)
   ATP [cytosol] + H2O [cytosol] + Phosphatidylethanolamine (dioctadec-11-enoyl, n-C18:1) [cytosol] -> ADP [cytosol] + H+ [cytosol] + Phosphate [cytosol] + Phosphatidylethanolamine (dioctadec-11-enoyl, n-C18:1) [periplasm]
   Genes: WP_012963723.1

45. Phosphatidylglycerol transport via ABC system (n-C12:0, periplasm)
   ATP [cytosol] + H2O [cytosol] + Phosphatidylglycerol (didodecanoyl, n-C12:0) [cytosol] -> ADP [cytosol] + H+ [cytosol] + Phosphate [cytosol] + Phosphatidylglycerol (didodecanoyl, n-C12:0) [periplasm]
   Genes: WP_012963723.1

46. Phosphatidylglycerol transport via ABC system (n-C14:0, periplasm)
   ATP [cytosol] + H2O [cytosol] + Phosphatidylglycerol (ditetradecanoyl, n-C14:0) [cytosol] -> ADP [cytosol] + H+ [cytosol] + Phosphate [cytosol] + Phosphatidylglycerol (ditetradecanoyl, n-C14:0) [periplasm]
   Genes: WP_012963723.1

47. Phosphatidylglycerol transport via ABC system (n-C14:1, periplasm)
   ATP [cytosol] + H2O [cytosol] + Phosphatidylglycerol (ditetradec-7-enoyl, n-C14:1) [cytosol] -> ADP [cytosol] + H+ [cytosol] + Phosphate [cytosol] + Phosphatidylglycerol (ditetradec-7-enoyl, n-C14:1) [periplasm]
   Genes: WP_012963723.1

48. Phosphatidylglycerol transport via ABC system (n-C16:0, periplasm)
   ATP [cytosol] + H2O [cytosol] + Phosphatidylglycerol (dihexadecanoyl, n-C16:0) [cytosol] -> ADP [cytosol] + H+ [cytosol] + Phosphate [cytosol] + Phosphatidylglycerol (dihexadecanoyl, n-C16:0) [periplasm]
   Genes: WP_012963723.1

49. Phosphatidylglycerol transport via ABC system (n-C16:1, periplasm)
   ATP [cytosol] + H2O [cytosol] + Phosphatidylglycerol (dihexadec-9-enoyl, n-C16:1) [cytosol] -> ADP [cytosol] + H+ [cytosol] + Phosphate [cytosol] + Phosphatidylglycerol (dihexadec-9-enoyl, n-C16:1) [periplasm]
   Genes: WP_012963723.1

50. Phosphatidylglycerol transport via ABC system (n-C18:0, periplasm)
   ATP [cytosol] + H2O [cytosol] + Phosphatidylglycerol (dioctadecanoyl, n-C18:0) [cytosol] -> ADP [cytosol] + H+ [cytosol] + Phosphate [cytosol] + Phosphatidylglycerol (dioctadecanoyl, n-C18:0) [periplasm]
   Genes: WP_012963723.1

51. Phosphatidylglycerol transport via ABC system (n-C18:1, periplasm)
   ATP [cytosol] + H2O [cytosol] + Phosphatidylglycerol (dioctadec-11-enoyl, n-C18:1) [cytosol] -> ADP [cytosol] + H+ [cytosol] + Phosphate [cytosol] + Phosphatidylglycerol (dioctadec-11-enoyl, n-C18:1) [periplasm]
   Genes: WP_012963723.1

52. Phosphatidylglycerophosphate transport via ABC system (n-C12:0, periplasm)
   ATP [cytosol] + H2O [cytosol] + Phosphatidylglycerophosphate (didodecanoyl, n-C12:0) [cytosol] -> ADP [cytosol] + H+ [cytosol] + Phosphate [cytosol] + Phosphatidylglycerophosphate (didodecanoyl, n-C12:0) [periplasm]
   Genes: WP_012963723.1

53. Phosphatidylglycerophosphate transport via ABC system (n-C14:0, periplasm)
   ATP [cytosol] + H2O [cytosol] + Phosphatidylglycerophosphate (ditetradecanoyl, n-C14:0) [cytosol] -> ADP [cytosol] + H+ [cytosol] + Phosphate [cytosol] + Phosphatidylglycerophosphate (ditetradecanoyl, n-C14:0) [periplasm]
   Genes: WP_012963723.1

54. Phosphatidylglycerophosphate transport via ABC system (n-C14:1, periplasm)
   ATP [cytosol] + H2O [cytosol] + Phosphatidylglycerophosphate (ditetradec-7-enoyl, n-C14:1) [cytosol] -> ADP [cytosol] + H+ [cytosol] + Phosphate [cytosol] + Phosphatidylglycerophosphate (ditetradec-7-enoyl, n-C14:1) [periplasm]
   Genes: WP_012963723.1

55. Phosphatidylglycerophosphate transport via ABC system (n-C16:0, periplasm)
   ATP [cytosol] + H2O [cytosol] + Phosphatidylglycerophosphate (dihexadecanoyl, n-C16:0) [cytosol] -> ADP [cytosol] + H+ [cytosol] + Phosphate [cytosol] + Phosphatidylglycerophosphate (dihexadecanoyl, n-C16:0) [periplasm]
   Genes: WP_012963723.1

56. Phosphatidylglycerophosphate transport via ABC system (n-C16:1, periplasm)
   ATP [cytosol] + H2O [cytosol] + Phosphatidylglycerophosphate (dihexadec-9-enoyl, n-C16:1) [cytosol] -> ADP [cytosol] + H+ [cytosol] + Phosphate [cytosol] + Phosphatidylglycerophosphate (dihexadec-9-enoyl, n-C16:1) [periplasm]
   Genes: WP_012963723.1

57. Phosphatidylglycerophosphate transport via ABC system (n-C18:0, periplasm)
   ATP [cytosol] + H2O [cytosol] + Phosphatidylglycerophosphate (dioctadecanoyl, n-C18:0) [cytosol] -> ADP [cytosol] + H+ [cytosol] + Phosphate [cytosol] + Phosphatidylglycerophosphate (dioctadecanoyl, n-C18:0) [periplasm]
   Genes: WP_012963723.1

58. Phosphatidylglycerophosphate transport via ABC system (n-C18:1, periplasm)
   ATP [cytosol] + H2O [cytosol] + Phosphatidylglycerophosphate (dioctadec-11-enoyl, n-C18:1) [cytosol] -> ADP [cytosol] + H+ [cytosol] + Phosphate [cytosol] + Phosphatidylglycerophosphate (dioctadec-11-enoyl, n-C18:1) [periplasm]
   Genes: WP_012963723.1

59. Na+/Propionate symporter (periplasm)
   Sodium [periplasm] + Propionate (n-C3:0) [periplasm] -> Sodium [cytosol] + Propionate (n-C3:0) [cytosol]

60. UHBZ1t LPAREN pp RPAREN
   H+ [periplasm] + 4-Hydroxybenzoate [periplasm] <-> 4-Hydroxybenzoate [cytosol] + H+ [cytosol]

61. L-valine reversible transport via proton symport (periplasm)
   H+ [periplasm] + L-Valine [periplasm] <-> H+ [cytosol] + L-Valine [cytosol]

62. Indole transport via proton symport, irreversible (periplasm)
   H+ [cytosol] + Indole [cytosol] -> H+ [periplasm] + Indole [periplasm]
   Genes: WP_012962682.1 or WP_012964138.1 or (WP_012962682.1 and WP_012962683.1) or (WP_012962681.1 and WP_012962682.1 and WP_012962683.1)

63. Indole transport via proton symport, reversible (periplasm)
   H+ [periplasm] + Indole [periplasm] <-> H+ [cytosol] + Indole [cytosol]